Flp/Tad pili in Tepidanaerobacter acetatoxydans Re1

Genome GCF_000213235.1 (Clostridia); 7 of 12 orthologous groups present.

- CpaB, Flp/Tad pilus assembly protein CpaB/RcpC (COG3745): TEPRE1_RS03165 (WP_013777736.1, 264 aa)
- CpaE, Flp/Tad pilus assembly ATPase CpaE/TadZ, contains N-terminal REC/TadZ_N domain (COG4963): TEPRE1_RS03170 (WP_013777737.1, 393 aa)
- CpaF, Flp/Tad pilus assembly ATPase CpaF/TadA (COG4962): TEPRE1_RS03175 (WP_013777738.1, 454 aa)
- Flp, Flp/Tad pilus pilin protein Flp (COG3847): TEPRE1_RS03160 (WP_013777735.1, 60 aa)
- TadB, Flp/Tad pilus assembly platform protein TadB (COG4965): TEPRE1_RS03180 (WP_013777739.1, 309 aa)
- TadC, Flp/Tad pilus assembly platform protein TadC (COG2064): TEPRE1_RS03185 (WP_013777740.1, 307 aa)
- TadD, Flp/Tad pilus assembly pilotin TadD, contains TPR repeats (COG5010): TEPRE1_RS13100 (WP_013779640.1, 175 aa)
Not found in this genome: CpaA (COG4960), CpaC (COG4964), RcpB (COG6008), TadE (COG4961), TadF (COG6007)
